L-histidine degradation into L-glutamate in Chloroflexus aurantiacus J-10-fl

Class: Amino-acid degradation. Proteins placed by automatic annotation (unreviewed entries).

Sub-pathway: N-formimidoyl-L-glutamate from L-histidine
Step 2 of 3: urocanate hydratase (EC 4.2.1.49). Genes: hutU (Caur_0976, A9WHU0)
  4-imidazolone-5-propanoate = trans-urocanate + H2O [RHEA:13101]
Step 3 of 3: imidazolonepropionase (EC 3.5.2.7). Genes: hutI (Caur_0975, A9WHT9)
  4-imidazolone-5-propanoate + H2O = N-formimidoyl-L-glutamate [RHEA:23660]
